# Sulfur relay system - Cruoricaptor ignavus
KEGG pathway civ04122
Organism: Cruoricaptor ignavus (Prokaryotes > Bacteria > Bacteroidota > Cruoricaptor)
Derived from the reference map by orthology, which does not show that the pathway is active here.
Only part of this genome's gene assignments is listed here.
Class: Genetic Information Processing > Folding, sorting and degradation

Genes:
- mnmA (IMZ16_06405): tRNA 2-thiouridine(34) synthase MnmA [K00566; EC 2.8.1.13]
- IMZ16_10250: cysteine desulfurase [K04487; EC 2.8.1.7]
